One subsystem of 9785 (GEMsforTrophicLevels), a genome-scale metabolic model of Loxodonta africana: 4114 reactions and 590 genes (part 9 of 19).

- (11Z,14Z,17Z)-eicosatrienoic acid [cytosol] + ATP [cytosol] + H2O [cytosol] -> (11Z,14Z,17Z)-eicosatrienoic acid [extracellular] + ADP [cytosol] + H+ [cytosol] + Pi [cytosol]. HMR 0383, encoded by ABCA1.
- (13Z)-eicosenoic acid [extracellular] -> (13Z)-eicosenoic acid [cytosol]. HMR 0288, encoded by FABP4 or FABP7 or SLC27A6 or SLC27A4 or SLC27A3 or FABP9 or FABP12 or CD36 or FABP1 or FABP3 or FABP6 or FABP2 or FABP5 or SLC27A1.
- (13Z)-eicosenoic acid [cytosol] + ATP [cytosol] + H2O [cytosol] -> (13Z)-eicosenoic acid [extracellular] + ADP [cytosol] + H+ [cytosol] + Pi [cytosol]. HMR 0291, encoded by ABCA1.
- (13Z)-octadecenoic acid [extracellular] -> (13Z)-octadecenoic acid [cytosol]. HMR 0254, encoded by FABP4 or FABP7 or SLC27A6 or SLC27A4 or SLC27A3 or FABP9 or FABP12 or CD36 or FABP1 or FABP3 or FABP6 or FABP2 or FABP5 or SLC27A1.
- (13Z)-octadecenoic acid [cytosol] + ATP [cytosol] + H2O [cytosol] -> (13Z)-octadecenoic acid [extracellular] + ADP [cytosol] + H+ [cytosol] + Pi [cytosol]. HMR 0257, encoded by ABCA1.
- (13Z,16Z)-docosadienoic acid [extracellular] -> (13Z,16Z)-docosadienoic acid [cytosol]. HMR 0432, encoded by FABP4 or FABP7 or SLC27A6 or SLC27A4 or SLC27A3 or FABP9 or FABP12 or CD36 or FABP1 or FABP3 or FABP6 or FABP2 or FABP5 or SLC27A1.
- (13Z,16Z)-docosadienoic acid [cytosol] + ATP [cytosol] + H2O [cytosol] -> (13Z,16Z)-docosadienoic acid [extracellular] + ADP [cytosol] + H+ [cytosol] + Pi [cytosol]. HMR 0435, encoded by ABCA1.
- (4Z,7Z,10Z,13Z,16Z)-DPA [extracellular] -> (4Z,7Z,10Z,13Z,16Z)-DPA [cytosol]. HMR_0424, encoded by FABP4 or FABP7 or SLC27A6 or SLC27A4 or SLC27A3 or FABP9 or FABP12 or CD36 or FABP1 or FABP3 or FABP6 or FABP2 or FABP5 or SLC27A1.
- (4Z,7Z,10Z,13Z,16Z)-DPA [cytosol] + ATP [cytosol] + H2O [cytosol] -> (4Z,7Z,10Z,13Z,16Z)-DPA [extracellular] + ADP [cytosol] + H+ [cytosol] + Pi [cytosol]. HMR 0427, encoded by ABCA1.
- (6Z,9Z)-octadecadienoic acid [extracellular] -> (6Z,9Z)-octadecadienoic acid [cytosol]. HMR_0274, encoded by FABP4 or FABP7 or SLC27A6 or SLC27A4 or SLC27A3 or FABP9 or FABP12 or CD36 or FABP1 or FABP3 or FABP6 or FABP2 or FABP5 or SLC27A1.
- (6Z,9Z)-octadecadienoic acid [cytosol] + ATP [cytosol] + H2O [cytosol] -> (6Z,9Z)-octadecadienoic acid [extracellular] + ADP [cytosol] + H+ [cytosol] + Pi [cytosol]. HMR 0277, encoded by ABCA1.
- (6Z,9Z,12Z,15Z,18Z)-TPA [extracellular] -> (6Z,9Z,12Z,15Z,18Z)-TPA [cytosol]. HMR_0420, encoded by FABP4 or FABP7 or SLC27A6 or SLC27A4 or SLC27A3 or FABP9 or FABP12 or CD36 or FABP1 or FABP3 or FABP6 or FABP2 or FABP5 or SLC27A1.
- (6Z,9Z,12Z,15Z,18Z)-TPA [cytosol] + ATP [cytosol] + H2O [cytosol] -> (6Z,9Z,12Z,15Z,18Z)-TPA [extracellular] + ADP [cytosol] + H+ [cytosol] + Pi [cytosol]. HMR 0423, encoded by ABCA1.
- (6Z,9Z,12Z,15Z,18Z,21Z)-THA [extracellular] -> (6Z,9Z,12Z,15Z,18Z,21Z)-THA [cytosol]. HMR_0372, encoded by FABP4 or FABP7 or SLC27A6 or SLC27A4 or SLC27A3 or FABP9 or FABP12 or CD36 or FABP1 or FABP3 or FABP6 or FABP2 or FABP5 or SLC27A1.
- (6Z,9Z,12Z,15Z,18Z,21Z)-THA [cytosol] + ATP [cytosol] + H2O [cytosol] -> (6Z,9Z,12Z,15Z,18Z,21Z)-THA [extracellular] + ADP [cytosol] + H+ [cytosol] + Pi [cytosol]. HMR 0375, encoded by ABCA1.
- (7Z)-octadecenoic acid [extracellular] -> (7Z)-octadecenoic acid [cytosol]. HMR 0270, encoded by FABP4 or FABP7 or SLC27A6 or SLC27A4 or SLC27A3 or FABP9 or FABP12 or CD36 or FABP1 or FABP3 or FABP6 or FABP2 or FABP5 or SLC27A1.
- (7Z)-octadecenoic acid [cytosol] + ATP [cytosol] + H2O [cytosol] -> (7Z)-octadecenoic acid [extracellular] + ADP [cytosol] + H+ [cytosol] + Pi [cytosol]. HMR 0273, encoded by ABCA1.
- (7Z)-tetradecenoic acid [extracellular] -> (7Z)-tetradecenoic acid [cytosol]. HMR 0203, encoded by FABP4 or FABP7 or SLC27A6 or SLC27A4 or SLC27A3 or FABP9 or FABP12 or CD36 or FABP1 or FABP3 or FABP6 or FABP2 or FABP5 or SLC27A1.
- (7Z)-tetradecenoic acid [cytosol] + ATP [cytosol] + H2O [cytosol] -> (7Z)-tetradecenoic acid [extracellular] + ADP [cytosol] + H+ [cytosol] + Pi [cytosol]. HMR 0207, encoded by ABCA1.
- (9E)-tetradecenoic acid [extracellular] -> (9E)-tetradecenoic acid [cytosol]. HMR_0199, encoded by FABP4 or FABP7 or SLC27A6 or SLC27A4 or SLC27A3 or FABP9 or FABP12 or CD36 or FABP1 or FABP3 or FABP6 or FABP2 or FABP5 or SLC27A1.
- (9E)-tetradecenoic acid [cytosol] + ATP [cytosol] + H2O [cytosol] -> (9E)-tetradecenoic acid [extracellular] + ADP [cytosol] + H+ [cytosol] + Pi [cytosol]. HMR_0202, encoded by ABCA1.
- (9Z,12Z,15Z,18Z)-TTA [extracellular] -> (9Z,12Z,15Z,18Z)-TTA [cytosol]. HMR_0416, encoded by FABP4 or FABP7 or SLC27A6 or SLC27A4 or SLC27A3 or FABP9 or FABP12 or CD36 or FABP1 or FABP3 or FABP6 or FABP2 or FABP5 or SLC27A1.
- (9Z,12Z,15Z,18Z)-TTA [cytosol] + ATP [cytosol] + H2O [cytosol] -> (9Z,12Z,15Z,18Z)-TTA [extracellular] + ADP [cytosol] + H+ [cytosol] + Pi [cytosol]. HMR 0419, encoded by ABCA1.
- (9Z,12Z,15Z,18Z,21Z)-TPA [extracellular] -> (9Z,12Z,15Z,18Z,21Z)-TPA [cytosol]. HMR_0368, encoded by FABP4 or FABP7 or SLC27A6 or SLC27A4 or SLC27A3 or FABP9 or FABP12 or CD36 or FABP1 or FABP3 or FABP6 or FABP2 or FABP5 or SLC27A1.
- (9Z,12Z,15Z,18Z,21Z)-TPA [cytosol] + ATP [cytosol] + H2O [cytosol] -> (9Z,12Z,15Z,18Z,21Z)-TPA [extracellular] + ADP [cytosol] + H+ [cytosol] + Pi [cytosol]. HMR 0371, encoded by ABCA1.
- 10,13,16,19-docosatetraenoic acid [extracellular] -> 10,13,16,19-docosatetraenoic acid [cytosol]. HMR 0388, encoded by FABP4 or FABP7 or SLC27A6 or SLC27A4 or SLC27A3 or FABP9 or FABP12 or CD36 or FABP1 or FABP3 or FABP6 or FABP2 or FABP5 or SLC27A1.
- 10,13,16,19-docosatetraenoic acid [cytosol] + ATP [cytosol] + H2O [cytosol] -> 10,13,16,19-docosatetraenoic acid [extracellular] + ADP [cytosol] + H+ [cytosol] + Pi [cytosol]. HMR 0391, encoded by ABCA1.
- 10,13,16-docosatriynoic acid [extracellular] -> 10,13,16-docosatriynoic acid [cytosol]. HMR 0436, encoded by FABP4 or FABP7 or SLC27A6 or SLC27A4 or SLC27A3 or FABP9 or FABP12 or CD36 or FABP1 or FABP3 or FABP6 or FABP2 or FABP5 or SLC27A1.
- 10,13,16-docosatriynoic acid [cytosol] + ATP [cytosol] + H2O [cytosol] -> 10,13,16-docosatriynoic acid [extracellular] + ADP [cytosol] + H+ [cytosol] + Pi [cytosol]. HMR 0439, encoded by ABCA1.
- 12,15,18,21-tetracosatetraenoic acid [extracellular] -> 12,15,18,21-tetracosatetraenoic acid [cytosol]. HMR 0392, encoded by FABP4 or FABP7 or SLC27A6 or SLC27A4 or SLC27A3 or FABP9 or FABP12 or CD36 or FABP1 or FABP3 or FABP6 or FABP2 or FABP5 or SLC27A1.
- 12,15,18,21-tetracosatetraenoic acid [cytosol] + ATP [cytosol] + H2O [cytosol] -> 12,15,18,21-tetracosatetraenoic acid [extracellular] + ADP [cytosol] + H+ [cytosol] + Pi [cytosol]. HMR 0395, encoded by ABCA1.
- 13,16,19-docosatrienoic acid [extracellular] -> 13,16,19-docosatrienoic acid [cytosol]. HMR 0384, encoded by FABP4 or FABP7 or SLC27A6 or SLC27A4 or SLC27A3 or FABP9 or FABP12 or CD36 or FABP1 or FABP3 or FABP6 or FABP2 or FABP5 or SLC27A1.
- 13,16,19-docosatrienoic acid [cytosol] + ATP [cytosol] + H2O [cytosol] -> 13,16,19-docosatrienoic acid [extracellular] + ADP [cytosol] + H+ [cytosol] + Pi [cytosol]. HMR 0387, encoded by ABCA1.
- 7-palmitoleic acid [extracellular] -> 7-palmitoleic acid [cytosol]. HMR 0232, encoded by FABP4 or FABP7 or SLC27A6 or SLC27A4 or SLC27A3 or FABP9 or FABP12 or CD36 or FABP1 or FABP3 or FABP6 or FABP2 or FABP5 or SLC27A1.
- 7-palmitoleic acid [cytosol] + ATP [cytosol] + H2O [cytosol] -> 7-palmitoleic acid [extracellular] + ADP [cytosol] + H+ [cytosol] + Pi [cytosol]. HMR 0235, encoded by ABCA1.
- 8,11-eicosadienoic acid [extracellular] -> 8,11-eicosadienoic acid [cytosol]. HMR 0300, encoded by FABP4 or FABP7 or SLC27A6 or SLC27A4 or SLC27A3 or FABP9 or FABP12 or CD36 or FABP1 or FABP3 or FABP6 or FABP2 or FABP5 or SLC27A1.
- 8,11-eicosadienoic acid [cytosol] + ATP [cytosol] + H2O [cytosol] -> 8,11-eicosadienoic acid [extracellular] + ADP [cytosol] + H+ [cytosol] + Pi [cytosol]. HMR 0303, encoded by ABCA1.
- 9-eicosenoic acid [extracellular] -> 9-eicosenoic acid [cytosol]. HMR 0296, encoded by FABP4 or FABP7 or SLC27A6 or SLC27A4 or SLC27A3 or FABP9 or FABP12 or CD36 or FABP1 or FABP3 or FABP6 or FABP2 or FABP5 or SLC27A1.
- 9-eicosenoic acid [cytosol] + ATP [cytosol] + H2O [cytosol] -> 9-eicosenoic acid [extracellular] + ADP [cytosol] + H+ [cytosol] + Pi [cytosol]. HMR 0299, encoded by ABCA1.
- 9-heptadecylenic acid [extracellular] -> 9-heptadecylenic acid [cytosol]. HMR 0244, encoded by FABP4 or FABP7 or SLC27A6 or SLC27A4 or SLC27A3 or FABP9 or FABP12 or CD36 or FABP1 or FABP3 or FABP6 or FABP2 or FABP5 or SLC27A1.
- 9-heptadecylenic acid [cytosol] + ATP [cytosol] + H2O [cytosol] -> 9-heptadecylenic acid [extracellular] + ADP [cytosol] + H+ [cytosol] + Pi [cytosol]. HMR 0247, encoded by ABCA1.
- adrenic acid [extracellular] -> adrenic acid [cytosol]. HMR_0412, encoded by FABP4 or FABP7 or SLC27A6 or SLC27A4 or SLC27A3 or FABP9 or FABP12 or CD36 or FABP1 or FABP3 or FABP6 or FABP2 or FABP5 or SLC27A1.
- adrenic acid [cytosol] + ATP [cytosol] + H2O [cytosol] -> ADP [cytosol] + adrenic acid [extracellular] + H+ [cytosol] + Pi [cytosol]. HMR 0415, encoded by ABCA1.
- adrenic acid [extracellular] + Na+ [extracellular] -> adrenic acid [cytosol] + Na+ [cytosol]. HMR_8944 (EC 6.2.1.-), encoded by SLC27A6 or SLC27A4 or SLC27A3 or SLC27A1.
- behenic acid [extracellular] -> behenic acid [cytosol]. HMR_0312, encoded by FABP4 or FABP7 or SLC27A6 or SLC27A4 or SLC27A3 or FABP9 or FABP12 or CD36 or FABP1 or FABP3 or FABP6 or FABP2 or FABP5 or SLC27A1.
- ATP [cytosol] + behenic acid [cytosol] + H2O [cytosol] -> ADP [cytosol] + behenic acid [extracellular] + H+ [cytosol] + Pi [cytosol]. HMR 0317, encoded by ABCA1.
- cerotic acid [extracellular] -> cerotic acid [cytosol]. HMR_0340, encoded by FABP4 or FABP7 or SLC27A6 or SLC27A4 or SLC27A3 or FABP9 or FABP12 or CD36 or FABP1 or FABP3 or FABP6 or FABP2 or FABP5 or SLC27A1.
- ATP [cytosol] + cerotic acid [cytosol] + H2O [cytosol] -> ADP [cytosol] + cerotic acid [extracellular] + H+ [cytosol] + Pi [cytosol]. HMR 0343, encoded by ABCA1.
- cis-cetoleic acid [extracellular] -> cis-cetoleic acid [cytosol]. HMR 0322, encoded by FABP4 or FABP7 or SLC27A6 or SLC27A4 or SLC27A3 or FABP9 or FABP12 or CD36 or FABP1 or FABP3 or FABP6 or FABP2 or FABP5 or SLC27A1.
- ATP [cytosol] + cis-cetoleic acid [cytosol] + H2O [cytosol] -> ADP [cytosol] + cis-cetoleic acid [extracellular] + H+ [cytosol] + Pi [cytosol]. HMR 0325, encoded by ABCA1.
- cis-erucic acid [extracellular] -> cis-erucic acid [cytosol]. HMR_0318, encoded by FABP4 or FABP7 or SLC27A6 or SLC27A4 or SLC27A3 or FABP9 or FABP12 or CD36 or FABP1 or FABP3 or FABP6 or FABP2 or FABP5 or SLC27A1.
- ATP [cytosol] + cis-erucic acid [cytosol] + H2O [cytosol] -> ADP [cytosol] + cis-erucic acid [extracellular] + H+ [cytosol] + Pi [cytosol]. HMR 0321, encoded by ABCA1.
- cis-gondoic acid [extracellular] -> cis-gondoic acid [cytosol]. HMR 0292, encoded by FABP4 or FABP7 or SLC27A6 or SLC27A4 or SLC27A3 or FABP9 or FABP12 or CD36 or FABP1 or FABP3 or FABP6 or FABP2 or FABP5 or SLC27A1.
- ATP [cytosol] + cis-gondoic acid [cytosol] + H2O [cytosol] -> ADP [cytosol] + cis-gondoic acid [extracellular] + H+ [cytosol] + Pi [cytosol]. HMR_0295, encoded by ABCA1.
- ATP [cytosol] + cis-gondoic acid [extracellular] + H2O [cytosol] -> ADP [cytosol] + cis-gondoic acid [cytosol] + H+ [cytosol] + Pi [cytosol]. Transport of 11-Cis-Eicosenoate, Active, encoded by SLC27A6 or SLC27A4 or SLC27A3 or SLC27A5 or SLC27A2 or SLC27A1. PMID 16868315, 17901542, 17495600.
- cis-vaccenic acid [extracellular] -> cis-vaccenic acid [cytosol]. HMR_0258, encoded by FABP4 or FABP7 or SLC27A6 or SLC27A4 or SLC27A3 or FABP9 or FABP12 or CD36 or FABP1 or FABP3 or FABP6 or FABP2 or FABP5 or SLC27A1.
- ATP [cytosol] + cis-vaccenic acid [cytosol] + H2O [cytosol] -> ADP [cytosol] + cis-vaccenic acid [extracellular] + H+ [cytosol] + Pi [cytosol]. HMR 0261, encoded by ABCA1.
- DHA [extracellular] -> DHA [cytosol]. HMR_0376, encoded by FABP4 or FABP7 or SLC27A6 or SLC27A4 or SLC27A3 or FABP9 or FABP12 or CD36 or FABP1 or FABP3 or FABP6 or FABP2 or FABP5 or SLC27A1.
- ATP [cytosol] + DHA [cytosol] + H2O [cytosol] -> ADP [cytosol] + DHA [extracellular] + H+ [cytosol] + Pi [cytosol]. HMR_0379, encoded by ABCA1.
- DHA [extracellular] + Na+ [extracellular] -> DHA [cytosol] + Na+ [cytosol]. HMR_8945 (EC 6.2.1.-), encoded by SLC27A6 or SLC27A4 or SLC27A3 or SLC27A1.
- DPA [extracellular] -> DPA [cytosol]. HMR_0364, encoded by FABP4 or FABP7 or SLC27A6 or SLC27A4 or SLC27A3 or FABP9 or FABP12 or CD36 or FABP1 or FABP3 or FABP6 or FABP2 or FABP5 or SLC27A1.
- ATP [cytosol] + DPA [cytosol] + H2O [cytosol] -> ADP [cytosol] + DPA [extracellular] + H+ [cytosol] + Pi [cytosol]. HMR 0367, encoded by ABCA1.
- eicosanoate [extracellular] -> eicosanoate [cytosol]. HMR_0282, encoded by FABP4 or FABP7 or SLC27A6 or SLC27A4 or SLC27A3 or FABP9 or FABP12 or CD36 or FABP1 or FABP3 or FABP6 or FABP2 or FABP5 or SLC27A1.
- ATP [cytosol] + eicosanoate [cytosol] + H2O [cytosol] -> ADP [cytosol] + eicosanoate [extracellular] + H+ [cytosol] + Pi [cytosol]. HMR 0287, encoded by ABCA1.
- eicosanoate [extracellular] + Na+ [extracellular] -> eicosanoate [cytosol] + Na+ [cytosol]. HMR_8942 (EC 6.2.1.-), encoded by SLC27A6 or SLC27A4 or SLC27A3 or SLC27A1.
- ATP [cytosol] + CoA [cytosol] + eicosanoate [extracellular] -> AMP [cytosol] + eicosanoyl-CoA [cytosol] + PPi [cytosol]. Uptake of Arachidate, no gene assigned. PMID 10518211, 20086080, 12856180.
- eicosanoyl-CoA [cytosol] <-> eicosanoyl-CoA [peroxisome]. Fatty Acid Intracellular Transport, no gene assigned.
- elaidate [extracellular] -> elaidate [cytosol]. HMR_0266, encoded by FABP4 or FABP7 or SLC27A6 or SLC27A4 or SLC27A3 or FABP9 or FABP12 or CD36 or FABP1 or FABP3 or FABP6 or FABP2 or FABP5 or SLC27A1. PMID 12856180, 12883891, 11023036, 1554704, 18021224, 4553030, 793184, 8725559, 8781017, 12739169.
- ATP [cytosol] + elaidate [cytosol] + H2O [cytosol] -> ADP [cytosol] + elaidate [extracellular] + H+ [cytosol] + Pi [cytosol]. HMR_0269, encoded by ABCA1. PMID 16858612.
- EPA [extracellular] -> EPA [cytosol]. HMR_0360, encoded by FABP4 or FABP7 or SLC27A6 or SLC27A4 or SLC27A3 or FABP9 or FABP12 or CD36 or FABP1 or FABP3 or FABP6 or FABP2 or FABP5 or SLC27A1.
- ATP [cytosol] + EPA [cytosol] + H2O [cytosol] -> ADP [cytosol] + EPA [extracellular] + H+ [cytosol] + Pi [cytosol]. HMR 0363, encoded by ABCA1.
- EPA [cytosol] <-> EPA [peroxisome]. HMR_2575, no gene assigned.
- EPA [cytosol] <-> EPA [nucleus]. HMR_2564, no gene assigned.
- EPA + H+ + NADPH + O2 -> (18R)-HEPE + H2O + NADP+ in the cytosol. Prostaglandin-Endoperoxide Synthase (EC 1.14.99.1), encoded by PTGS1 or PTGS2.
- (18R)-HEPE [cytosol] + ATP [cytosol] + H2O [cytosol] -> ADP [cytosol] + H+ [cytosol] + Pi [cytosol] + (18R)-HEPE [extracellular]. Transport (ATP-Dependent) into Extracellular Space (EC 3.6.3.44), encoded by ABCC1 or ABCC4. PMID 18353444, 23945567.
- EPA [cytosol] <-> EPA [endoplasmic reticulum]. HMR 2569, no gene assigned.
- henicosanoic acid [extracellular] -> henicosanoic acid [cytosol]. HMR 0308, encoded by FABP4 or FABP7 or SLC27A6 or SLC27A4 or SLC27A3 or FABP9 or FABP12 or CD36 or FABP1 or FABP3 or FABP6 or FABP2 or FABP5 or SLC27A1.
- ATP [cytosol] + H2O [cytosol] + henicosanoic acid [cytosol] -> ADP [cytosol] + H+ [cytosol] + henicosanoic acid [extracellular] + Pi [cytosol]. HMR 0311, encoded by ABCA1.
- lauric acid [extracellular] -> lauric acid [cytosol]. HMR_0187, encoded by FABP4 or FABP7 or SLC27A6 or SLC27A4 or SLC27A3 or FABP9 or FABP12 or CD36 or FABP1 or FABP3 or FABP6 or FABP2 or FABP5 or SLC27A1. PMID 12856180, 12883891, 11023036, 1554704, 18021224, 4553030, 793184, 8725559, 8781017, 12739169.
- ATP [cytosol] + H2O [cytosol] + lauric acid [cytosol] -> ADP [cytosol] + H+ [cytosol] + lauric acid [extracellular] + Pi [cytosol]. HMR_0190, encoded by CA7 or CA12 or CA13 or CA3 or CA2 or CA14 or CA4 or CA5A or CA1 or CA5B or AP1G1 or ABCA1 or CA6 or NAE1 or CA8 or CA9. PMID 16858612.
- lignocerate [extracellular] -> lignocerate [cytosol]. HMR_0330, encoded by FABP4 or FABP7 or SLC27A6 or SLC27A4 or SLC27A3 or FABP9 or FABP12 or CD36 or FABP1 or FABP3 or FABP6 or FABP2 or FABP5 or SLC27A1. PMID 12856180, 12883891, 11023036, 1554704, 18021224, 4553030, 793184, 8725559, 8781017, 12739169.
- ATP [cytosol] + H2O [cytosol] + lignocerate [cytosol] -> ADP [cytosol] + H+ [cytosol] + lignocerate [extracellular] + Pi [cytosol]. HMR_0335, encoded by ABCA1. PMID 16858612.
- lignocerate [extracellular] + Na+ [extracellular] -> lignocerate [cytosol] + Na+ [cytosol]. HMR_8946 (EC 6.2.1.-), encoded by SLC27A6 or SLC27A4 or SLC27A3 or SLC27A1.
- ATP [cytosol] + CoA [cytosol] + lignocerate [extracellular] -> AMP [cytosol] + PPi [cytosol] + tetracosanoyl-CoA [cytosol]. Lignocerate Transport by FATP, encoded by SLC27A2 or SLC27A1.
- tetracosanoyl-CoA [cytosol] <-> tetracosanoyl-CoA [peroxisome]. HMR_3019, encoded by ABCD1.
- ATP [cytosol] + H2O [cytosol] + tetracosanoyl-CoA [cytosol] -> ADP [cytosol] + H+ [cytosol] + Pi [cytosol] + tetracosanoyl-CoA [peroxisome]. Transport of Lignocericyl Coenzyme A from Cytosol to Peroxisome., encoded by ABCD2 and ABCD1. PMID 17039367, 11248239, 18854420.
- linoleate [extracellular] -> linoleate [cytosol]. HMR_0396, encoded by FABP4 or FABP7 or SLC27A6 or SLC27A4 or SLC27A3 or FABP9 or FABP12 or CD36 or FABP1 or FABP3 or FABP6 or FABP2 or FABP5 or SLC27A1. PMID 12883891, 12856180, 11023036, 1554704, 18021224, 4553030, 793184, 8725559, 8781017, 12739169.
- ATP [cytosol] + H2O [cytosol] + linoleate [cytosol] -> ADP [cytosol] + H+ [cytosol] + linoleate [extracellular] + Pi [cytosol]. HMR_0399, encoded by ABCA1. PMID 16858612.
- ATP [cytosol] + CoA [cytosol] + linoleate [extracellular] -> AMP [cytosol] + linoleoyl-CoA [cytosol] + PPi [cytosol]. Uptake of Linoleic Acid, encoded by SLC27A4. PMID 10518211, 20086080, 12856180.
- ATP [cytosol] + H2O [cytosol] + linoleoyl-CoA [cytosol] -> ADP [cytosol] + H+ [cytosol] + linoleoyl-CoA [peroxisome] + Pi [cytosol]. HMR_3013, encoded by PLXNB3 or SRPK3 or IDH3G or SSR4 or SLC6A8 or PNCK or L1CAM or BCAP31 or PDZD4 or ABCD1 or DUSP9. PMID 18619829.
- linoleoyl-CoA [cytosol] <-> linoleoyl-CoA [endoplasmic reticulum]. Transport Reaction (EC 2.3.1.15), no gene assigned. PMID 17466261.
- margaric acid [extracellular] -> margaric acid [cytosol]. HMR_0236, encoded by FABP4 or FABP7 or SLC27A6 or SLC27A4 or SLC27A3 or FABP9 or FABP12 or CD36 or FABP1 or FABP3 or FABP6 or FABP2 or FABP5 or SLC27A1.
- ATP [cytosol] + H2O [cytosol] + margaric acid [cytosol] -> ADP [cytosol] + H+ [cytosol] + margaric acid [extracellular] + Pi [cytosol]. HMR 0239, encoded by ABCA1.
- mead acid [extracellular] -> mead acid [cytosol]. HMR 0304, encoded by FABP4 or FABP7 or SLC27A6 or SLC27A4 or SLC27A3 or FABP9 or FABP12 or CD36 or FABP1 or FABP3 or FABP6 or FABP2 or FABP5 or SLC27A1.
- ATP [cytosol] + H2O [cytosol] + mead acid [cytosol] -> ADP [cytosol] + H+ [cytosol] + mead acid [extracellular] + Pi [cytosol]. HMR 0307, encoded by ABCA1.
- myristic acid [extracellular] -> myristic acid [cytosol]. HMR_0195, encoded by FABP4 or FABP7 or SLC27A6 or SLC27A4 or SLC27A3 or FABP9 or FABP12 or CD36 or FABP1 or FABP3 or FABP6 or FABP2 or FABP5 or SLC27A1. PMID 12856180, 12883891, 11023036, 1554704, 18021224, 4553030, 793184, 8725559, 8781017, 12739169.
- ATP [cytosol] + H2O [cytosol] + myristic acid [cytosol] -> ADP [cytosol] + H+ [cytosol] + myristic acid [extracellular] + Pi [cytosol]. HMR_0198, encoded by ABCA1. PMID 16858612.
- ATP [cytosol] + CoA [cytosol] + myristic acid [extracellular] -> AMP [cytosol] + myristoyl-CoA [cytosol] + PPi [cytosol]. Uptake of Hexadecanoate, no gene assigned. PMID 10518211, 20086080, 12856180.
- SMCFA-blood-pool -> 0.125 butyrate + 0.125 decanoic acid + 0.125 heptylic acid + 0.125 hexanoic acid + 0.125 nonanoic acid + 0.125 octanoic acid + 0.125 undecylic acid + 0.125 valeric acid in the extracellular. HMR 0017, no gene assigned.
- decanoic acid [extracellular] <-> decanoic acid [cytosol]. HMR_0179, encoded by FABP4 or FABP7 or SLC27A6 or SLC27A4 or SLC27A3 or FABP9 or FABP12 or CD36 or FABP1 or FABP3 or FABP6 or FABP2 or FABP5 or SLC27A1. PMID 12856180, 12883891, 11023036, 1554704, 18021224, 4553030, 793184, 8725559, 8781017, 12739169.
- ATP [cytosol] + decanoic acid [cytosol] + H2O [cytosol] -> ADP [cytosol] + decanoic acid [extracellular] + H+ [cytosol] + Pi [cytosol]. ATP-Binding Cassette (ABC) Tcdb:3.A.1.211.1 (EC 1.3.1.27), encoded by ABCA1. PMID 16858612.
- heptylic acid [extracellular] <-> heptylic acid [cytosol]. HMR 0170, encoded by FABP4 or FABP7 or SLC27A6 or SLC27A4 or SLC27A3 or FABP9 or FABP12 or CD36 or FABP1 or FABP3 or FABP6 or FABP2 or FABP5 or SLC27A1.
- hexanoic acid [extracellular] <-> hexanoic acid [cytosol]. HMR 0167, encoded by FABP4 or FABP7 or SLC27A6 or SLC27A4 or SLC27A3 or FABP9 or FABP12 or CD36 or FABP1 or FABP3 or FABP6 or FABP2 or FABP5 or SLC27A1.
- nonanoic acid [extracellular] <-> nonanoic acid [cytosol]. HMR 0176, encoded by FABP4 or FABP7 or SLC27A6 or SLC27A4 or SLC27A3 or FABP9 or FABP12 or CD36 or FABP1 or FABP3 or FABP6 or FABP2 or FABP5 or SLC27A1.
- octanoic acid [extracellular] <-> octanoic acid [cytosol]. HMR_0173, encoded by FABP4 or FABP7 or SLC27A6 or SLC27A4 or SLC27A3 or FABP9 or FABP12 or CD36 or FABP1 or FABP3 or FABP6 or FABP2 or FABP5 or SLC27A1.
- undecylic acid [extracellular] <-> undecylic acid [cytosol]. HMR 0183, encoded by FABP4 or FABP7 or SLC27A6 or SLC27A4 or SLC27A3 or FABP9 or FABP12 or CD36 or FABP1 or FABP3 or FABP6 or FABP2 or FABP5 or SLC27A1.
- valeric acid [extracellular] <-> valeric acid [cytosol]. HMR 0164, encoded by FABP4 or FABP7 or SLC27A6 or SLC27A4 or SLC27A3 or FABP9 or FABP12 or CD36 or FABP1 or FABP3 or FABP6 or FABP2 or FABP5 or SLC27A1.
- phytanic acid [extracellular] -> phytanic acid [cytosol]. HMR_0440, no gene assigned.
- phytanic acid [cytosol] -> phytanic acid [peroxisome]. HMR 3478, no gene assigned.
- ATP [cytosol] + bile-PC pool [cytosol] + H2O [cytosol] -> ADP [cytosol] + bile-PC pool [extracellular] + H+ [cytosol] + Pi [cytosol]. HMR_0470, encoded by ABCB4. PMID 12663868, 16622704, 17404808.
- glucosylceramide pool [cytosol] <-> glucosylceramide pool [extracellular]. HMR 0770, encoded by GLTP.
- ATP [Golgi apparatus] + glucosylceramide pool [extracellular] + H2O [Golgi apparatus] -> ADP [Golgi apparatus] + glucosylceramide pool [Golgi apparatus] + H+ [Golgi apparatus] + Pi [Golgi apparatus]. Endocytosis of Glucosylceramide, no gene assigned.
- glucosylceramide pool [cytosol] <-> glucosylceramide pool [Golgi apparatus]. HMR_8146, encoded by CERT1.
- glucosylceramide pool [Golgi apparatus] -> glucosylceramide pool [extracellular]. Vesicle Transport of Glucosylceramide from Golgi to Extracellular, no gene assigned.
- ATP [lysosome] + glucosylceramide pool [extracellular] + H2O [lysosome] -> ADP [lysosome] + glucosylceramide pool [lysosome] + H+ [lysosome] + Pi [lysosome]. Endocytosis of Glucosylceramide, no gene assigned.
- glucosylceramide pool [cytosol] <-> glucosylceramide pool [lysosome]. HMR 0769, no gene assigned.
- sphingosine-1-phosphate [cytosol] <-> sphingosine-1-phosphate [extracellular]. HMR_0782, no gene assigned.
- D-lactate [extracellular] + H+ [extracellular] -> D-lactate [cytosol] + H+ [cytosol]. HMR_3858, encoded by SLC16A6 or SLC16A3 or SLC16A7 or SLC16A8 or SLC16A5 or LOC100674041.
- D-lactate [cytosol] + H+ [cytosol] <-> D-lactate [mitochondria] + H+ [mitochondria]. HMR_8513, encoded by LOC100674041.
- O2- [cytosol] <-> O2- [extracellular]. HMR_3959, no gene assigned.
- ATP + H2O -> ADP + H+ + Pi in the cytosol. HMR_3964, no gene assigned.
- pyridoxal [cytosol] <-> pyridoxal [extracellular]. HMR_4062, no gene assigned. PMID 14977409, 4469603.
- pyridoxal-phosphate [cytosol] <-> pyridoxal-phosphate [extracellular]. HMR_4063, no gene assigned. PMID 14977409.
- xanthurenate [cytosol] <-> xanthurenate [extracellular]. HMR_4249, no gene assigned. PMID 18124509, 6027578.
- methylimidazoleacetic acid [cytosol] <-> methylimidazoleacetic acid [extracellular]. HMR_4432, no gene assigned.
- adenine [cytosol] <-> adenine [extracellular]. HMR_4847, encoded by SLC29A2. PMID 12838422, 168203, 3728675, 8438778, 12006583, 14747464, 16595656, 17187757, 17279066, 6778226, 7479738, 7419607, 1260500.
- NH3 [cytosol] <-> NH3 [extracellular]. HMR_4873, encoded by RHAG. PMID 3888072.
- uracil [cytosol] <-> uracil [extracellular]. HMR_4882, encoded by SLC29A2. PMID 12838422, 168203, 3728675, 8438778, 12006583, 14747464, 16595656, 17187757, 17279066, 6778226, 7479738, 7419607, 1260500.
- H2O [cytosol] <-> H2O [extracellular]. HMR_4885, encoded by AQP8 or AQP3 or AQP4 or AQP1 or AQP6 or SLC5A1 or AQP2 or AQP7. PMID 3888072, 4684694.
- O2 [cytosol] <-> O2 [extracellular]. HMR_4896, no gene assigned.
- 3 Na+ [extracellular] + Pi [extracellular] -> 3 Na+ [cytosol] + Pi [cytosol]. HMR_4910, encoded by SLC17A4 or SLC34A1 or LOC100676938 or LOC100656404 or SLC17A2 or LOC100666257 or SLC17A3. PMID 12750889, 12759754, 12806205, 12811560.
- 3 Na+ [extracellular] + 2 Pi [extracellular] -> 3 Na+ [cytosol] + 2 Pi [cytosol]. HMR_4911, encoded by SLC20A2 or SLC20A1.
- 2 Na+ [extracellular] + Pi [extracellular] -> 2 Na+ [cytosol] + Pi [cytosol]. HMR_4912, encoded by SLC20A2 or SLC34A3 or SLC20A1.
- CO2 [cytosol] <-> CO2 [extracellular]. HMR_4919, no gene assigned. PMID 3888072, 911815.
- 3 Na+ [extracellular] + succinate [extracellular] -> 3 Na+ [cytosol] + succinate [cytosol]. HMR_4938, encoded by SLC13A3. PMID 12739168, 12915942.
- 2 Na+ [extracellular] + succinate [extracellular] -> 2 Na+ [cytosol] + succinate [cytosol]. HMR_4939, encoded by LOC100655188.
- UTP [cytosol] <-> UTP [extracellular]. HMR_4947, no gene assigned. PMID 179827, 9305892.
- acetaldehyde [cytosol] <-> acetaldehyde [extracellular]. HMR_4948, no gene assigned.
- urea [cytosol] <-> urea [extracellular]. HMR_4949, encoded by SLC14A1 or AQP9 or SLC14A2. PMID 10505683, 10747366, 11546670, 12571750, 12856182, 8514890, 9124577.
- H2O [cytosol] + urea [cytosol] <-> H2O [extracellular] + urea [extracellular]. HMR_8861, encoded by SLC14A1 or SLC14A2.
- nicotinamide [cytosol] <-> nicotinamide [extracellular]. HMR_4969, no gene assigned. PMID 17928533.
- thymine [cytosol] <-> thymine [extracellular]. HMR_4980, encoded by SLC29A2. PMID 12838422, 168203, 3728675, 8438778, 12006583, 14747464, 16595656, 17187757, 17279066, 6778226, 7479738, 7419607, 1260500.
- guanine [cytosol] <-> guanine [extracellular]. HMR_4985, encoded by SLC29A2. PMID 12838422, 168203, 3728675, 8438778, 12006583, 14747464, 16595656, 17187757, 17279066, 6778226, 7479738, 7419607, 1260500.
- H2S [cytosol] <-> H2S [extracellular]. HMR_4990, no gene assigned.
- pyridoxine [cytosol] <-> pyridoxine [extracellular]. HMR_4993, no gene assigned. PMID 14977409.
- spermidine [cytosol] <-> spermidine [extracellular]. HMR_4994, encoded by SLC22A1. PMID 1526979.
- glucosamine [extracellular] -> glucosamine [cytosol]. HMR_4996, encoded by SLC2A2 or SLC2A4 or SLC2A1. PMID 12750891.
- ethanol [cytosol] <-> ethanol [extracellular]. HMR_5000, no gene assigned.
- ribitol [cytosol] <-> ribitol [extracellular]. HMR_5002, no gene assigned. PMID 15234337.
- bilirubin [extracellular] + Na+ [extracellular] -> bilirubin [cytosol] + Na+ [cytosol]. HMR_5005, encoded by CP. PMID 11023036, 1554704, 18021224, 4553030, 8725559.
- NO [cytosol] <-> NO [extracellular]. HMR_5009, no gene assigned.
- pyridoxamine [cytosol] <-> pyridoxamine [extracellular]. HMR_5010, no gene assigned. PMID 14977409.
- methylglyoxal [cytosol] <-> methylglyoxal [extracellular]. HMR_5011, no gene assigned.
- D-3-amino-isobutanoate [cytosol] -> D-3-amino-isobutanoate [extracellular]. HMR_5020, no gene assigned.
- NH4+ [cytosol] <-> NH4+ [extracellular]. HMR_5023, encoded by RHAG.
- albumin [cytosol] <-> albumin [extracellular]. HMR_5198, no gene assigned. PMID 15843442, 2396980, 3578517, 9160046.
- albumin [extracellular] -> albumin [lysosome]. HMR_5197, no gene assigned. PMID 15843442, 2396980, 3578517, 9160046.
- antichymotrypsin [cytosol] <-> antichymotrypsin [extracellular]. HMR_5200, no gene assigned.
- antichymotrypsin [extracellular] -> antichymotrypsin [lysosome]. HMR_5199, no gene assigned.
- antitrypsin [cytosol] <-> antitrypsin [extracellular]. HMR_5202, no gene assigned. PMID 12023832, 15843442, 2396980, 3578517, 7544533, 9160046.
- antitrypsin [extracellular] -> antitrypsin [lysosome]. HMR_5201, no gene assigned. PMID 12023832, 15843442, 2396980, 3578517, 7544533, 9160046.
- apoA1 [cytosol] <-> apoA1 [extracellular]. HMR_5206, no gene assigned. PMID 15976321, 16680030.
- apoA1 [extracellular] -> apoA1 [lysosome]. HMR_5204, no gene assigned. PMID 12006608.
- fibrinogen [cytosol] <-> fibrinogen [extracellular]. HMR_5213, no gene assigned. PMID 10766195, 11460506, 18676163, 2695254.
- fibrinogen [extracellular] -> fibrinogen [lysosome]. HMR_5212, no gene assigned. PMID 10766195, 11460506, 18676163, 2695254.
- haptoglobin [cytosol] <-> haptoglobin [extracellular]. HMR_5215, no gene assigned.
- haptoglobin [extracellular] -> haptoglobin [lysosome]. HMR_5214, no gene assigned.
- plasminogen [cytosol] <-> plasminogen [extracellular]. HMR_5216, no gene assigned.
- plasminogen [extracellular] -> plasminogen [lysosome]. HMR_5217, no gene assigned.
- prothrombin [cytosol] <-> prothrombin [extracellular]. HMR_5219, no gene assigned.
- prothrombin [extracellular] -> prothrombin [lysosome]. HMR_5218, no gene assigned.
- [apotransferin] [cytosol] <-> [apotransferin] [extracellular]. HMR_5221, no gene assigned.
- [apotransferin] [extracellular] -> [apotransferin] [lysosome]. HMR_5220, no gene assigned.
- LPL [cytosol] <-> LPL [extracellular]. HMR_5231, no gene assigned.
- HDL remnant [extracellular] -> HDL remnant [lysosome]. HMR_5232, no gene assigned.
- HDL [endoplasmic reticulum] -> HDL [extracellular]. HMR_5236, no gene assigned.
- LDL remnant [extracellular] -> LDL remnant [lysosome]. HMR_5237, no gene assigned.
- LDL [endoplasmic reticulum] -> LDL [extracellular]. HMR_5240, no gene assigned.
- chylomicron remnant [extracellular] -> chylomicron remnant [lysosome]. HMR_5246, encoded by LDLR.
- ATP [cytosol] + H2O [cytosol] + K+ [extracellular] + Na+ [cytosol] -> ADP [cytosol] + H+ [cytosol] + K+ [cytosol] + Na+ [extracellular] + Pi [cytosol]. HMR_5295 (EC 3.6.3.9), encoded by (ATP1B4 and ENSLAFG00000004917 and ATP1A1) or (ATP1A3 and ATP1B4 and ENSLAFG00000004917) or (ATP1A3 and ENSLAFG00000004917 and ATP1B1) or (ATP1A3 and ENSLAFG00000004917 and ATP1B2) or (ATP1A3 and ENSLAFG00000004917 and ATP1B3) or (LOC100667801 and ATP1B4 and ENSLAFG00000004917) or (LOC100667801 and ENSLAFG00000004917 and ATP1B1) or (LOC100667801 and ENSLAFG00000004917 and ATP1B2) or (LOC100667801 and ENSLAFG00000004917 and ATP1B3) or (ENSLAFG00000004917 and ATP1B1 and ATP1A1) or (ENSLAFG00000004917 and ATP1A1 and ATP1B2) or (ENSLAFG00000004917 and ATP1B3 and ATP1A1) or (ATP1A2 and ATP1B4 and ENSLAFG00000004917) or (ATP1A2 and ENSLAFG00000004917 and ATP1B1) or (ATP1A2 and ENSLAFG00000004917 and ATP1B2) or (ATP1A2 and ENSLAFG00000004917 and ATP1B3). PMID 2835623, 6258180.
- methanol [cytosol] <-> methanol [extracellular]. HMR_5296, no gene assigned.
- ATP [cytosol] <-> ATP [extracellular]. HMR_5303, no gene assigned. PMID 10913128, 11147574, 11557556, 12269403, 14613890, 15210701, 15958381, 17124168, 179827, 18697206, 3031070, 3244197, 9305892.
- H+ [extracellular] + Pi [extracellular] -> H+ [cytosol] + Pi [cytosol]. HMR_5413, encoded by SLC20A2 or SLC20A1.
- ATP [cytosol] + H2O [cytosol] + 2 K+ [extracellular] + 3 Na+ [cytosol] -> ADP [cytosol] + H+ [cytosol] + 2 K+ [cytosol] + 3 Na+ [extracellular] + Pi [cytosol]. HMR_5429, encoded by (ATP1B4 and ENSLAFG00000004917 and ATP1A1) or (ATP1A3 and ATP1B4 and ENSLAFG00000004917) or (ATP1A3 and ENSLAFG00000004917 and ATP1B1) or (ATP1A3 and ENSLAFG00000004917 and ATP1B2) or (ATP1A3 and ENSLAFG00000004917 and ATP1B3) or (LOC100667801 and ATP1B4 and ENSLAFG00000004917) or (LOC100667801 and ENSLAFG00000004917 and ATP1B1) or (LOC100667801 and ENSLAFG00000004917 and ATP1B2) or (LOC100667801 and ENSLAFG00000004917 and ATP1B3) or (ENSLAFG00000004917 and ATP1B1 and ATP1A1) or (ENSLAFG00000004917 and ATP1A1 and ATP1B2) or (ENSLAFG00000004917 and ATP1B3 and ATP1A1) or (ATP1A2 and ATP1B4 and ENSLAFG00000004917) or (ATP1A2 and ENSLAFG00000004917 and ATP1B1) or (ATP1A2 and ENSLAFG00000004917 and ATP1B2) or (ATP1A2 and ENSLAFG00000004917 and ATP1B3).
- H+ [cytosol] + Na+ [extracellular] -> H+ [extracellular] + Na+ [cytosol]. HMR_5430, encoded by SLC9A9 or SLC9A5 or SLC9A1 or SLC9A4 or SLC9A2 or SLC9A3.
- K+ [cytosol] -> K+ [extracellular]. HMR_5433, encoded by (ABCC8 and KCNJ8) or (ABCC9 and KCNJ8) or (ABCC8 and KCNJ11) or (ABCC9 and KCNJ11).
- 2 Na+ [extracellular] + taurolithocholate [extracellular] -> 2 Na+ [cytosol] + taurolithocholate [cytosol]. HMR_5435, encoded by SLC10A2 or SLC10A1. PMID 11076396, 11819755, 17404808, 6384004.
- taurolithocholate [cytosol] <-> taurolithocholate [peroxisome]. Transprot of Taurolithocholate, Peroxisomal, no gene assigned.
- glycolithocholate [extracellular] + 2 Na+ [extracellular] -> glycolithocholate [cytosol] + 2 Na+ [cytosol]. HMR_5436, encoded by SLC10A2 or SLC10A1. PMID 11076396, 11819755, 17404808, 6384004.
- 2 Na+ [extracellular] + tauroursodeoxycholate [extracellular] -> 2 Na+ [cytosol] + tauroursodeoxycholate [cytosol]. HMR_5437, encoded by SLC10A2 or SLC10A1. PMID 11076396, 11819755, 17404808, 6384004.
- glycoursodeoxycholate [extracellular] + 2 Na+ [extracellular] -> glycoursodeoxycholate [cytosol] + 2 Na+ [cytosol]. HMR_5438, encoded by SLC10A2 or SLC10A1. PMID 11076396, 11819755, 17404808, 6384004.
- bilirubin [extracellular] -> bilirubin [cytosol]. HMR_5440, no gene assigned. PMID 12883891, 12856180, 11023036, 1554704, 18021224, 4553030, 793184, 8725559, 8781017, 12739169.
- citrate [extracellular] + H+ [extracellular] -> citrate [cytosol] + H+ [cytosol]. HMR_5993, no gene assigned.
- citrate [extracellular] + Na+ [extracellular] -> citrate [cytosol] + Na+ [cytosol]. HMR_5994, encoded by LOC100655188 or SLC13A5.
- citrate [extracellular] + 2 Na+ [extracellular] -> citrate [cytosol] + 2 Na+ [cytosol]. HMR_5995, encoded by LOC100655188.
- citrate [extracellular] + 3 Na+ [extracellular] -> citrate [cytosol] + 3 Na+ [cytosol]. HMR_5996, encoded by SLC13A3 or SLC7A6. PMID 12739168, 12915942.
- citrate [extracellular] + 4 Na+ [extracellular] -> citrate [cytosol] + 4 Na+ [cytosol]. HMR_5997, encoded by SLC13A5. PMID 12915942.
- prostaglandin F2alpha [extracellular] -> prostaglandin F2alpha [cytosol]. HMR_6247, encoded by SLC22A3 or SLCO2A1 or SLC22A2 or SLC22A1. PMID 12883891, 12856180, 11023036, 1554704, 18021224, 4553030, 793184, 8725559, 8781017, 12739169.
- prostaglandin D2 [extracellular] -> prostaglandin D2 [cytosol]. HMR_6266, encoded by SLCO2A1. PMID 12883891, 12856180, 11023036, 1554704, 18021224, 4553030, 793184, 8725559, 8781017, 12739169.
- ATP [cytosol] + H2O [cytosol] + lipoic acid [extracellular] + 2 Na+ [extracellular] -> ADP [cytosol] + H+ [cytosol] + lipoic acid [cytosol] + 2 Na+ [cytosol] + Pi [cytosol]. HMR_6406, encoded by SLC5A6. PMID 16415531.
- alpha-tocotrienol [cytosol] <-> alpha-tocotrienol [extracellular]. HMR_6424, no gene assigned.
- gamma-tocotrienol [extracellular] -> gamma-tocotrienol [cytosol]. HMR_6439, no gene assigned.
- gamma-tocotrienol [cytosol] <-> gamma-tocotrienol [endoplasmic reticulum]. HMR_6440, no gene assigned.
- gamma-tocopherol [cytosol] <-> gamma-tocopherol [extracellular]. HMR_6462, no gene assigned.
- alpha-tocopherol [cytosol] <-> alpha-tocopherol [extracellular]. HMR_6474, encoded by ENSLAFG00000018200 and SCARB1.
- FAD [cytosol] <-> FAD [extracellular]. HMR_6512, encoded by SGPP1 or SGPP2 or MTMR1 or MTMR2 or MTMR6 or MTREX or TRNT1 or PLPP1 or PLPP3 or PLPP2 or PHPT1. PMID 14977409, 17466261.
- hydrogen-cyanide [cytosol] <-> hydrogen-cyanide [extracellular]. HMR_6516, no gene assigned.
- retinol [extracellular] -> retinol [cytosol]. HMR_6628, encoded by (STRA6 and RBP4 and RBP1) or (STRA6 and RBP4).
- retinol [cytosol] <-> retinol [endoplasmic reticulum]. HMR 6629, no gene assigned.
- benzo[a]pyrene [extracellular] -> benzo[a]pyrene [cytosol]. HMR_7109, no gene assigned.
- naphthalene [extracellular] -> naphthalene [cytosol]. HMR_7111, no gene assigned.
- aflatoxin B1 [extracellular] -> aflatoxin B1 [cytosol]. HMR_7113, no gene assigned.
- trichloroethene [extracellular] -> trichloroethene [cytosol]. HMR_7115, no gene assigned.
- bromobenzene [extracellular] -> bromobenzene [cytosol]. HMR_7117, no gene assigned.
- 7,12-dimethylbenz[a]anthracene [extracellular] -> 7,12-dimethylbenz[a]anthracene [cytosol]. HMR_7119, no gene assigned.
- 4-(n-nitrosomethylamino)-1-(3-pyridyl)-1-butanone [extracellular] -> 4-(n-nitrosomethylamino)-1-(3-pyridyl)-1-butanone [cytosol]. HMR_7121, no gene assigned.
- 1-nitronaphthalene [extracellular] -> 1-nitronaphthalene [cytosol]. HMR_7123, no gene assigned.
- 1,1-dichloroethylene [extracellular] -> 1,1-dichloroethylene [cytosol]. HMR_7125, no gene assigned.

Subsystem: Transport reactions